2-deoxy-D-ribose 1-phosphate degradation in Dufourea novaeangliae

Class: Carbohydrate degradation. Proteins placed by automatic annotation (unreviewed entries).

Sub-pathway: D-glyceraldehyde 3-phosphate and acetaldehyde from 2-deoxy-alpha-D-ribose 1-phosphate
Step 2 of 2: deoxyribose-phosphate aldolase (EC 4.1.2.4). Genes: WN55_07488 (A0A154PS56)
  2-deoxy-D-ribose 5-phosphate = D-glyceraldehyde 3-phosphate + acetaldehyde [RHEA:12821]
